# TGFB3
Organism: Canis lupus familiaris

Receptors in cell-cell communication lists:
1. ACVR1: listed by ConnectomeDB2025; inferred from the human pair; PMID 29376829
2. ACVRL1: listed by ConnectomeDB2025; inferred from the human pair; PMID 10187774
3. ENG: listed by ConnectomeDB2025; inferred from the human pair; PMID 9872992
4. ITGA8: listed by ConnectomeDB2025; inferred from the human pair; PMID 12415008
5. ITGAV: listed by ConnectomeDB2025; inferred from the human pair; PMID 11821050, 25383667
6. ITGB1: listed by ConnectomeDB2025; inferred from the human pair; PMID 12415008
7. ITGB6: listed by ConnectomeDB2025; inferred from the human pair; PMID 11821050, 25383667
8. TGFBR1: listed by ConnectomeDB2025; inferred from the human pair; PMID 11850637
9. TGFBR2: listed by ConnectomeDB2025; inferred from the human pair; PMID 11850637, 12729750
10. TGFBR3: listed by ConnectomeDB2025; inferred from the human pair; PMID 19842711